Methylglyoxal degradation in Paraburkholderia aromaticivorans

Class: Secondary metabolite metabolism. Proteins placed by automatic annotation (unreviewed entries).

Sub-pathway: (R)-lactate from methylglyoxal
Step 1 of 2: lactoylglutathione lyase (EC 4.4.1.5). Genes: gloA (CJU94_02855, A0A248VE06)
  (R)-S-lactoylglutathione = methylglyoxal + glutathione [RHEA:19069]
Step 2 of 2: hydroxyacylglutathione hydrolase (EC 3.1.2.6). Genes: gloB (CJU94_10605, A0A248VJ70)
  an S-(2-hydroxyacyl)glutathione + H2O = a 2-hydroxy carboxylate + glutathione + H(+) [RHEA:21864]
